One subsystem of AGORA2 Corynebacterium coyleae UMB0147 16933 8 1 1, a genome-scale metabolic model of Corynebacterium coyleae UMB0147 16933 8 1 1, version 2.01: 4 reactions and 4 genes.

- Adenine + 5-Phospho-alpha-D-ribose 1-diphosphate → AMP + Diphosphate in the cytosol. Adenine Phosphoribosyltransferase (EC 2.4.2.7, 2.4.2.8), encoded by CYJ45_RS03025.
- Guanine + 5-Phospho-alpha-D-ribose 1-diphosphate → GMP + Diphosphate in the cytosol. Guanine Phosphoribosyltransferase (EC 2.4.2.22, 2.4.2.7, 2.4.2.8), encoded by CYJ45_RS08525.
- Hypoxanthine + 5-Phospho-alpha-D-ribose 1-diphosphate → IMP + Diphosphate in the cytosol. Hypoxanthine Phosphoribosyltransferase (Hypoxanthine) (EC 2.4.2.8), encoded by CYJ45_RS08525.
- 5-Phospho-alpha-D-ribose 1-diphosphate + uracil → Diphosphate + UMP in the cytosol. uracil phosphoribosyltransferase (EC 2.4.2.9), encoded by CYJ45_RS03160 and (CYJ45_RS05060 or CYJ45_RS03160).

Subsystem: Nucleotide salvage pathway